Aflatoxin biosynthesis in Burkholderia multivorans (strain ATCC 17616 / 249)
Subsystem of Path2Models BMID000000142843, a genome-scale metabolic model of Burkholderia multivorans (strain ATCC 17616 / 249). It holds 1 reaction and 5 genes.
The model assigns no subsystems; reactions are grouped by the KEGG pathway of their KEGG reaction, so a group may be only a fragment of its pathway. Arrows are two-way because the pipeline did not curate directions.

1. Acetyl-CoA:carbon-dioxide ligase (ADP-forming) (MNXR358_i), EC 6.4.1.2
   H(+) + malonyl-CoA(5-) + ADP + phosphate <-> acetyl-CoA(4-) + ATP + bicarbonate  (intracellular)
   Genes: BMULJ_00457 or BMULJ_00458 or BMULJ_02050 or BMULJ_02887 or BMULJ_03892
   KEGG R00742